Regulon: Pbr030212.1 targets
Species: Pyrus bretschneideri
Database: PlantRegMap
Method: promoter scan with the factor's binding motif, no further support

Genes with the motif in their promoter (149):
Pbr000607.1, Pbr000868.1, Pbr001388.1, Pbr001497.1, Pbr001828.1, Pbr002441.1, Pbr002603.1, Pbr002653.1, Pbr003176.1, Pbr003659.1, Pbr003673.1, Pbr003847.1, Pbr004296.1, Pbr004314.1, Pbr004529.1, Pbr005209.1, Pbr005358.1, Pbr005697.1, Pbr005795.1, Pbr006273.1, Pbr006298.1, Pbr006383.1, Pbr006393.1, Pbr006670.1, Pbr006978.1,
Pbr007131.1, Pbr007334.1, Pbr007911.1, Pbr008363.1, Pbr008610.1, Pbr008611.1, Pbr009003.1, Pbr009169.1, Pbr009241.1, Pbr009820.1, Pbr009913.1, Pbr009916.1, Pbr009963.1, Pbr010516.1, Pbr010960.1, Pbr011069.1, Pbr011605.1, Pbr011875.1, Pbr011943.1, Pbr012204.1, Pbr012224.1, Pbr012255.1, Pbr012729.1, Pbr012947.1, Pbr013048.1,
Pbr013537.1, Pbr014190.1, Pbr014369.1, Pbr014928.1, Pbr015254.1, Pbr015703.1, Pbr015959.1, Pbr016147.1, Pbr016207.1, Pbr016479.1, Pbr016554.1, Pbr016640.1, Pbr016743.1, Pbr016864.1, Pbr017245.1, Pbr017341.1, Pbr017586.1, Pbr018108.1, Pbr018566.1, Pbr018951.1, Pbr019639.1, Pbr020557.1, Pbr020608.1, Pbr020641.1, Pbr020947.1,
Pbr021054.1, Pbr021406.1, Pbr021739.1, Pbr022893.1, Pbr022919.1, Pbr023462.1, Pbr023620.1, Pbr023745.1, Pbr023785.1, Pbr023786.1, Pbr024092.1, Pbr024152.1, Pbr024184.1, Pbr024322.1, Pbr024399.1, Pbr025260.1, Pbr025612.1, Pbr025616.1, Pbr026123.1, Pbr026168.1, Pbr026374.1, Pbr026480.1, Pbr026654.2, Pbr026780.1, Pbr027330.1,
Pbr027623.1, Pbr028356.1, Pbr028565.1, Pbr029327.1, Pbr029826.1, Pbr030414.1, Pbr031387.1, Pbr031404.1, Pbr031720.1, Pbr032289.1, Pbr033024.1, Pbr033361.1, Pbr033548.2, Pbr033751.1, Pbr033995.1, Pbr034042.1, Pbr034795.1, Pbr035100.1, Pbr035191.1, Pbr035217.1, Pbr035284.1, Pbr035768.1, Pbr035941.2, Pbr036152.1, Pbr036472.1,
Pbr036695.1, Pbr037357.1, Pbr037775.1, Pbr038067.1, Pbr038151.1, Pbr038488.1, Pbr038786.1, Pbr039563.1, Pbr040487.1, Pbr040625.1, Pbr040669.1, Pbr041015.1, Pbr041176.1, Pbr041696.1, Pbr041948.1, Pbr042150.2, Pbr042658.1, Pbr042668.1, Pbr042703.1, Pbr042761.1, Pbr042765.1, Pbr042783.1, Pbr042814.1, Pbr042910.1
